TBC1D17: predicted functional interactions
Reactome functional interaction network. Organism: Homo sapiens.

TBC1D17 has a predicted functional interaction (classifier score) with GABARAPL1 (0.93), NIPSNAP1 (0.91), RAB5A (0.93), STX12 (0.89), TBC1D15 (0.98), TBC1D9B (0.89).